Pyridoxal 5'-phosphate salvage in Devosia geojensis

Class: Cofactor metabolism. Proteins placed by automatic annotation (unreviewed entries).

Sub-pathway: pyridoxal 5'-phosphate from pyridoxine 5'-phosphate
Step 1 of 1: pyridoxal 5'-phosphate synthase (EC 1.4.3.5). Genes: pdxH (VE25_18140, A0A0F5FK32)
  pyridoxine 5'-phosphate + O2 = pyridoxal 5'-phosphate + H2O2 [RHEA:15149]
  pyridoxamine 5'-phosphate + O2 + H2O = pyridoxal 5'-phosphate + H2O2 + NH4(+) [RHEA:15817]
